One subsystem of AGORA2 Bifidobacterium adolescentis ERR1022366, a genome-scale metabolic model of Bifidobacterium adolescentis ERR1022366, version 2.01: 4 reactions and 3 genes.

1. L-arabinose isomerase, EC 5.3.1.4
   L-arabinose <=> L-Ribulose  (cytosol)
   Genes: ERR1022366.contigs.RAST.CDS.296

2. L-ribulose-phosphate 4-epimerase, EC 5.1.3.4
   L-Ribulose 5-phosphate <=> D-xylulose 5-phosphate(2-)  (cytosol)
   Genes: ERR1022366.contigs.RAST.CDS.297

3. UDPglucoseNAD+ oxidoreductase, EC 1.1.1.22
   H2O + 2 NAD+ + UDPglucose <=> 3 H+ + 2 NADH + UDP-D-glucuronate  (cytosol)

4. xylose isomerase, EC 5.3.1.5
   aldehydo-D-xylose <=> D-xylulose  (cytosol)
   Genes: ERR1022366.contigs.RAST.CDS.1248

Genes: ERR1022366.contigs.RAST.CDS.296, ERR1022366.contigs.RAST.CDS.297, ERR1022366.contigs.RAST.CDS.1248

Subsystem: Pentose and glucuronate interconversions